Lipoprotein biosynthesis (signal peptide cleavage) in Corynebacterium phocae

Class: Protein modification. Proteins placed by automatic annotation (unreviewed entries).

Other members. Genes: lspA (CPHO_04375, A0A1L7D2C1)
